Glycerol degradation via glycerol kinase pathway in Nakamurella aerolata

Class: Polyol metabolism. Proteins placed by automatic annotation (unreviewed entries).

Sub-pathway: sn-glycerol 3-phosphate from glycerol
Step 1 of 1: glycerol kinase (EC 2.7.1.30). Genes: glpK (HKD39_09905, A0A849AA78)
  glycerol + ATP = sn-glycerol 3-phosphate + ADP + H(+) [RHEA:21644]
